Farnesoid X receptor pathway
Equus caballus pathway, WikiPathways WP2879
This pathway was inferred from Homo sapiens pathway WP2879.gpml (WP2879_r141698) with a 96.0% conversion rate.
Classified as: bile acid signaling pathway

The farnesoid X receptor (FXR, a.k.a. NR1H4) is a nuclear receptor that responds to levels of bile acids present in the body and regulates many processes related to bile acids synthesis and transport. 

Proteins on this pathway have targeted assays available via the CPTAC Assay Portal.

Steps of the pathway (the order is not curated; it follows the arrows of the diagram):
1. FXR ligand leads to NR1H4
2. NR1H4 leads to NR1H4:Ligand complex
3. NR1H4:Ligand complex leads to NR1H4:RXRA:Ligand complex (with RXRA [nucleus])
4. NR1H4:RXRA:Ligand complex leads to FXRE (NR1H4:RXRA:Ligand complex)
5. NR0B2 [nucleus] inhibits (CYP7A1, CYP8B1)

Also drawn, without a connecting line: CYP3A94 (CYP3A97) [nucleus]; FGF19 [nucleus]; SULT2A1 (LOC100050329) [nucleus]; UGT2B4 [nucleus]; IRS2 [nucleus]; FKBP5 [nucleus]; IP6K3 [nucleus]; PPARGC1A [nucleus]; ABCB4 [nucleus]; NR0B2 [nucleus]; ABCB11 [nucleus]; ZBTB45 [nucleus]; SLC10A1 [nucleus]; BAAT [nucleus]; SLCO2B1 [nucleus]

Gene products (18): NR1H4, RXRA, LOC100050329, ZBTB45, SLC10A1, CYP7A1, NR0B2, FGF19, IRS2, ABCB11, BAAT, CYP3A97, FKBP5, IP6K3, ABCB4, PPARGC1A, SLCO2B1, CYP8B1

Small molecules: FXR ligand (CHEBI:48705), Ligand (CHEBI:48705)

Diagram labels: TATA box; FXR target genes; Bile acid neosynthesis; Bile acid detoxification; Other; Bile acid & xenobiotics transport; Bile acid conjugation
Notes on components:
- NR1H4: nuclear receptor subfamily 1, group H, member 4
- RXRA: retinoid X receptor, alpha
- UGT2B4: UDP glucuronosyltransferase 2 family, polypeptide B4
- SULT2A1 (LOC100050329): sulfotransferase family, cytosolic, 2A, dehydroepiandrosterone (DHEA)-preferring, member 1
- ZBTB45: solute carrier family 27 (fatty acid transporter), member 5
- SLC10A1: solute carrier family 10 (sodium/bile acid cotransporter), member 1
- CYP7A1: cytochrome P450, family 7, subfamily A, polypeptide 1
- NR0B2: nuclear receptor subfamily 0, group B, member 2
- FGF19: fibroblast growth factor 19
- IRS2: insulin receptor substrate 2
- ABCB11: ATP-binding cassette, sub-family B (MDR/TAP), member 11
- BAAT: bile acid CoA:amino acid N-acyltransferase
- CYP3A94 (CYP3A97): cytochrome P450, family 3, subfamily A, polypeptide 4
- FKBP5: FK506 binding protein 5
- IP6K3: inositol hexakisphosphate kinase 3
- ABCB4: ATP-binding cassette, sub-family B (MDR/TAP), member 4
- PPARGC1A: peroxisome proliferator-activated receptor gamma, coactivator 1 alpha
- SLCO2B1: solute carrier organic anion transporter family, member 2B1
- CYP8B1: cytochrome P450, family 8, subfamily B, polypeptide 1
Literature for components:
- NR1H4: PMID 20399894
- CYP7A1: PMID 15581595
- NR0B2: PMID 15581595
- FGF19: PMID 15581595
- CYP3A94 (CYP3A97): PMID 15581595
- PPARGC1A: PMID 15581595
References:
- Mandard S et al. (2004) Peroxisome proliferator-activated receptor alpha target genes. Cell Mol Life Sci. PMID 14999402
- Bock KW . PMID 21420387
- Mimura J et al. (2003) Functional role of AhR in the expression of toxic effects by TCDD. Biochim Biophys Acta. PMID 12573486
- Rodríguez-Sosa M et al. . PMID 16289099
- . PMID 15340055
- Fijten RR et al. (2013) Pathways for ligand activated nuclear receptors to unravel the genomic responses induced by hepatotoxicants. Curr Drug Metab. PMID 24261707
- Gadaleta RM et al. (2010) Bile acids and their nuclear receptor FXR: Relevance for hepatobiliary and gastrointestinal disease. Biochim Biophys Acta. PMID 20399894
- Maglich JM et al. (2003) Identification of a novel human constitutive androstane receptor (CAR) agonist and its use in the identification of CAR target genes. J Biol Chem. PMID 12611900
- Rowlands JC et al. (1997) Aryl hydrocarbon receptor-mediated signal transduction. Crit Rev Toxicol. PMID 9099515
- Pascussi JM et al. (2003) The expression of CYP2B6, CYP2C9 and CYP3A4 genes: a tangle of networks of nuclear and steroid receptors. Biochim Biophys Acta. PMID 12573484
- Hashimoto K et al. . PMID 21908933
- Cai Y et al. (2002) The role of hepatocyte RXR alpha in xenobiotic-sensing nuclear receptor-mediated pathways. Eur J Pharm Sci. PMID 11803135
- Le Vee M et al. (2010) Involvement of aryl hydrocarbon receptor in basal and 2,3,7,8-tetrachlorodibenzo-p-dioxin-induced expression of target genes in primary human hepatocytes. Toxicol In Vitro. PMID 20619336
- Marchand A et al. (2005) 2,3,7,8-Tetrachlorodibenzo-p-dioxin induces insulin-like growth factor binding protein-1 gene expression and counteracts the negative effect of insulin. Mol Pharmacol. PMID 15496506
- Smoak KA et al. (2004) Mechanisms of glucocorticoid receptor signaling during inflammation. Mech Ageing Dev. PMID 15541765
- Sugatani J et al. . PMID 11343253
- . PMID 12573484
- Lindsey S et al. . PMID 21226706
- Hockley SL et al. (2007) AHR- and DNA-damage-mediated gene expression responses induced by benzo(a)pyrene in human cell lines. Chem Res Toxicol. PMID 17944540
- Wang JC et al. . PMID 15501915
- Krogsdam AM et al. (2002) Nuclear receptor corepressor-dependent repression of peroxisome-proliferator-activated receptor delta-mediated transactivation. Biochem J. PMID 11903058
- Pavek P et al. (2008) Xenobiotic-induced transcriptional regulation of xenobiotic metabolizing enzymes of the cytochrome P450 superfamily in human extrahepatic tissues. Curr Drug Metab. PMID 18288955
- Haarmann-Stemmann T et al. (2009) Growth factors, cytokines and their receptors as downstream targets of arylhydrocarbon receptor (AhR) signaling pathways. Biochem Pharmacol. PMID 18848820
- Hariparsad N et al. (2009) Identification of pregnane-X receptor target genes and coactivator and corepressor binding to promoter elements in human hepatocytes. Nucleic Acids Res. PMID 19129222
- Drocourt L et al. (2002) Expression of CYP3A4, CYP2B6, and CYP2C9 is regulated by the vitamin D receptor pathway in primary human hepatocytes. J Biol Chem. PMID 11991950
- Weiss C et al. (2008) TCDD deregulates contact inhibition in rat liver oval cells via Ah receptor, JunD and cyclin A. Oncogene. PMID 17952121
- Handschin C et al. . PMID 15581595
- Han S et al. (2009) Mechanism of vitamin D receptor inhibition of cholesterol 7alpha-hydroxylase gene transcription in human hepatocytes. Drug Metab Dispos. PMID 19106115
- Köhle C et al. (2007) Coordinate regulation of Phase I and II xenobiotic metabolisms by the Ah receptor and Nrf2. Biochem Pharmacol. PMID 17266942
- Vezina CM et al. (2004) Subchronic exposure to TCDD, PeCDF, PCB126, and PCB153: effect on hepatic gene expression. Environ Health Perspect. PMID 15598615
- Weiss C et al. (2005) TCDD induces c-jun expression via a novel Ah (dioxin) receptor-mediated p38-MAPK-dependent pathway. Oncogene. PMID 15897893
- Handschin C et al. (2005) Regulatory network of lipid-sensing nuclear receptors: roles for CAR, PXR, LXR, and FXR. Arch Biochem Biophys. PMID 15581595
- Xu RX et al. (2004) A structural basis for constitutive activity in the human CAR/RXRalpha heterodimer. Mol Cell. PMID 15610735
- Li AC et al. . PMID 15489539
- Jeon MS et al. (2000) The murine IL-2 promoter contains distal regulatory elements responsive to the Ah receptor, a member of the evolutionarily conserved bHLH-PAS transcription factor family. J Immunol. PMID 11120824
- Nilsson S et al. . PMID 21124311
- Timsit YE et al. (2007) CAR and PXR: the xenobiotic-sensing receptors. Steroids. PMID 17284330
- Maglich JM et al. (2004) The nuclear receptor CAR is a regulator of thyroid hormone metabolism during caloric restriction. J Biol Chem. PMID 15004031
- Willson TM et al. (2002) PXR, CAR and drug metabolism. Nat Rev Drug Discov. PMID 12120277
- Rochette-Egly C et al. (2009) Dynamic and combinatorial control of gene expression by nuclear retinoic acid receptors (RARs). Nucl Recept Signal. PMID 19471584
- Gao H et al. (2008) Genome-wide identification of estrogen receptor alpha-binding sites in mouse liver. Mol Endocrinol. PMID 17901129
- Tachibana K et al. . PMID 16197558
- Echchgadda I et al. (2007) The xenobiotic-sensing nuclear receptors pregnane X receptor, constitutive androstane receptor, and orphan nuclear receptor hepatocyte nuclear factor 4alpha in the regulation of human steroid-/bile acid-sulfotransferase. Mol Endocrinol. PMID 17595319